AGORA2 Mycoplasma hominis ATCC 27545: CoA synthesis
Organism: Mycoplasma hominis ATCC 27545
6 reactions and 1 gene.
Reactions are grouped by the subsystem they have in other AGORA2 strains.

1. acyl-carrier protein synthase, EC 2.7.8.7
   apoprotein + CoA => acyl carrier protein + H+ + adenosine 3,5-bismonophosphate(4-)  (cytoplasm)
   Genes: MLBD4_RS00185

2. Pantothenate Kinase, EC 2.7.1.33
   ATP + (R)-Pantothenate => D-4-Phosphopantothenate + ADP + H+  (cytoplasm)

3. Phosphopantothenate-Cysteine Ligase, EC 6.3.2.-, 6.3.2.5
   D-4-Phosphopantothenate + ATP + L-cysteine => N-((R)-4-Phosphopantothenoyl)-L-cysteine + AMP + H+ + Diphosphate  (cytoplasm)

4. Phosphopantothenoylcysteine Decarboxylase, EC 4.1.1.36
   N-((R)-4-Phosphopantothenoyl)-L-cysteine + H+ => CO2 + Pantetheine 4-phosphate  (cytoplasm)

5. Phosphopantetheine Adenylyltransferase (Ec 2.7.7.3)
   ATP + H+ + Pantetheine 4-phosphate => Dephospho-CoA + Diphosphate  (cytoplasm)

6. Dephospho Coenzyme A Kinase, EC 2.7.1.24
   ATP + Dephospho-CoA => ADP + CoA + H+  (cytoplasm)